L-threonine biosynthesis in Pasteurella multocida subsp. multocida str. Pm70

Class: Amino-acid biosynthesis. Proteins placed by automatic annotation (unreviewed entries).

Sub-pathway: L-threonine from L-aspartate
Step 1 of 5: aspartate kinase (EC 2.7.2.4). Genes: PM0937 (Q9CM97)
  L-aspartate + ATP = 4-phospho-L-aspartate + ADP [RHEA:23776]
Step 1 of 5: aspartate kinase (EC 2.7.2.4); homoserine dehydrogenase (EC 1.1.1.3). Genes: thrA (PM0113, Q9CPD4)
  L-aspartate + ATP = 4-phospho-L-aspartate + ADP [RHEA:23776]
  L-homoserine + NAD(+) = L-aspartate 4-semialdehyde + NADH + H(+) [RHEA:15757]
  L-homoserine + NADP(+) = L-aspartate 4-semialdehyde + NADPH + H(+) [RHEA:15761]
Step 2 of 5: aspartate-semialdehyde dehydrogenase (EC 1.2.1.11). Genes: asd (PM1632, Q9CKI5)
  L-aspartate 4-semialdehyde + phosphate + NADP(+) = 4-phospho-L-aspartate + NADPH + H(+) [RHEA:24284]
Step 5 of 5: threonine synthase (EC 4.2.3.1). Genes: thrC (PM0115, Q9CPD2)
  O-phospho-L-homoserine + H2O = L-threonine + phosphate [RHEA:10840]
